Reactive oxygen species (ROS) homeostasis

Organism: Arabidopsis lyrata
Source: Plant Reactome R-ALY-9607141

Inferred computationally, by protein orthology, from the curated rice pathway; names of forms and residue numbers follow that pathway's proteins.

Parent pathway: Detoxification; Root angle formation: elongation and curvature response
Child pathways:
- Generation of superoxide radicals
- Removal of superoxide radicals

Members (sub-pathways included) (16): LOC9300172, LOC9303698, LOC9307722, LOC9309780, LOC9310191, LOC9317012, LOC9318261, LOC9318615, LOC9318697, LOC9322135, LOC9322136, LOC9323986, LOC9328537, fgenesh1_pm.C_scaffold_1001641, fgenesh2_kg.1__945__AT1G09090.2, fgenesh2_kg.3__1134__AT3G10920.1
Oryza sativa Japonica Group genes: CPK13, CPK5, RBOHE, RBOHF